A KEGG organism pathway
Organism: Tenacibaculum finnmarkense (Prokaryotes > Bacteria > Bacteroidota > Tenacibaculum)
Derived from the reference map by orthology, which does not show that the pathway is active here.
Only part of this genome's gene assignments is listed here.

Genes:
- rplA (PJJ26_10050): large subunit ribosomal protein L1 [K02863]
- rplJ (PJJ26_10045): large subunit ribosomal protein L10 [K02864]
- rplK (PJJ26_10055): large subunit ribosomal protein L11 [K02867]
- rplN (PJJ26_09000): large subunit ribosomal protein L14 [K02874]
- rplO (PJJ26_04390): large subunit ribosomal protein L15 [K02876]
- rplP (PJJ26_09015): large subunit ribosomal protein L16 [K02878]
- rplQ (PJJ26_04430): large subunit ribosomal protein L17 [K02879]
- rplR (PJJ26_04375): large subunit ribosomal protein L18 [K02881]
- rplU (PJJ26_00950): large subunit ribosomal protein L21 [K02888]
- rplV (PJJ26_09025): large subunit ribosomal protein L22 [K02890]
- rplW (PJJ26_09040): large subunit ribosomal protein L23 [K02892]
- rplX (PJJ26_08995): large subunit ribosomal protein L24 [K02895]
- PJJ26_01225: 50S ribosomal protein L25/general stress protein Ctc [K02897]
- rpmA (PJJ26_00955): large subunit ribosomal protein L27 [K02899]
- rpmB (PJJ26_03975): large subunit ribosomal protein L28 [K02902]
- rpmC (PJJ26_09010): large subunit ribosomal protein L29 [K02904]
- rplC (PJJ26_09050): large subunit ribosomal protein L3 [K02906]
- rpmD (PJJ26_04385): large subunit ribosomal protein L30 [K02907]
- rpmF (PJJ26_11665): large subunit ribosomal protein L32 [K02911]
- rpmG (PJJ26_03980): large subunit ribosomal protein L33 [K02913]
- rpmI (PJJ26_11360): large subunit ribosomal protein L35 [K02916]
- ykgO (PJJ26_04405): large subunit ribosomal protein L36 [K02919]
- rplD (PJJ26_09045): large subunit ribosomal protein L4 [K02926]
- rplE (PJJ26_08990): large subunit ribosomal protein L5 [K02931]
- rplL (PJJ26_10040): large subunit ribosomal protein L7/L12 [K02935]
- rplI (PJJ26_05870): large subunit ribosomal protein L9 [K02939]
- rpsA (PJJ26_06380): small subunit ribosomal protein S1 [K02945]
- rpsK (PJJ26_04415): small subunit ribosomal protein S11 [K02948]
- rpsL (PJJ26_09070): small subunit ribosomal protein S12 [K02950]
- rpsM (PJJ26_04410): small subunit ribosomal protein S13 [K02952]
- rpsN (PJJ26_08985): small subunit ribosomal protein S14 [K02954]
- rpsO (PJJ26_02780): small subunit ribosomal protein S15 [K02956]
- rpsQ (PJJ26_09005): small subunit ribosomal protein S17 [K02961]
- rpsR (PJJ26_05865): small subunit ribosomal protein S18 [K02963]
- rpsS (PJJ26_09030): small subunit ribosomal protein S19 [K02965]
- rpsB (PJJ26_02315): small subunit ribosomal protein S2 [K02967]
- rpsU (PJJ26_10110): small subunit ribosomal protein S21 [K02970]
- rpsC (PJJ26_09020): small subunit ribosomal protein S3 [K02982]
- rpsD (PJJ26_04420): small subunit ribosomal protein S4 [K02986]
- rpsE (PJJ26_04380): small subunit ribosomal protein S5 [K02988]
- rpsF (PJJ26_05860): small subunit ribosomal protein S6 [K02990]
- rpsG (PJJ26_09065): small subunit ribosomal protein S7 [K02992]
- rpsH (PJJ26_04365): small subunit ribosomal protein S8 [K02994]
- rpsI (PJJ26_02320): small subunit ribosomal protein S9 [K02996]

The pathway described above: Ribosome - Tenacibaculum finnmarkense
KEGG pathway tfi03010
Class: Genetic Information Processing > Translation
